Mycolic acid biosynthesis - Xenorhabdus stockiae
KEGG pathway xsk00074
Organism: Xenorhabdus stockiae (Prokaryotes > Bacteria > Enterobacteria > Xenorhabdus)
Derived from the reference map by orthology, which does not show that the pathway is active here.
Only part of this genome's gene assignments is listed here.
Class: Metabolism > Lipid metabolism

Mycolic acids are alpha-alkyl, beta-hydroxy long-chain fatty acids, which are essential components of the cell walls of mycobacteria and related bacteria such as Nocardia and Rhodococcus. The structures of mycolic acids are composed of a meromycolic chain and an alpha-branch. Functional groups and carbon chain lengths vary depending on the genus, species and strain levels of bacteria. Corynebacteria also synthesize mycolic acids, called corynomycolic acids, which are shorter and less modified than mycobacterial mycolic acids. In mycobacteria, the biosynthetic pathway starts with de novo synthesis and elongation of fatty acids by FAS I and FAS II, respectively. FAS II products undergo further elongation, desaturation and modification to produce meromycolic acids, while carboxylation of very-long-chain acyl-CoA further elongated by FAS I yields carboxyacyl-CoA (alpha-branch). Mycolic beta-ketoester formed by condensation of the activated meromycolic chain and the carboxylated acyl chain, upon reduction, leads to the mature mycolate, TMM (trehalose monomycolate). Mycolyltransferase (Ag85) then catalyzes the transfer of a mycolate from TMM to the cell wall arabinogalactan and to other TMMs to form mAGP and TDM (trehalose dimycolate), respectively.

Reactions:
* Apo-[acyl-carrier protein] => Acyl-carrier protein. CoA + Apo-[acyl-carrier protein] <=> Adenosine 3',5'-bisphosphate + Acyl-carrier protein (R01625, EC 2.7.8.7). Catalysed by holo-[acyl-carrier protein] synthase: acpS (AB0856_001183).
